GDP-L-fucose biosynthesis via de novo pathway in Flagellimonas eckloniae

Class: Nucleotide-sugar biosynthesis. Proteins placed by automatic annotation (unreviewed entries).

Sub-pathway: GDP-L-fucose from GDP-alpha-D-mannose
Step 2 of 2: GDP-L-fucose synthase (EC 1.1.1.271). Genes: fcl (AAY42_05025, A0A0Q1DKG6)
  GDP-beta-L-fucose + NADP(+) = GDP-4-dehydro-alpha-D-rhamnose + NADPH + H(+) [RHEA:18885]
